Pathway: Citrate cycle (TCA cycle) - Chryseobacterium indologenes
KEGG pathway cio00020
Organism: Chryseobacterium indologenes (Prokaryotes > Bacteria > Bacteroidota > Chryseobacterium)
Genes are placed on KEGG's reference pathway by orthology. The organism may not use every step.
Class: Metabolism > Carbohydrate metabolism

## Citrate cycle (TCA cycle, Krebs cycle) (module M00009, complete in this genome)
1. Acetyl-CoA + Oxaloacetate <=> Citrate. Citrate + CoA <=> Acetyl-CoA + H2O + Oxaloacetate (R00351, EC 2.3.3.1, 2.3.3.5). Catalysed by citrate synthase: gltA (CEQ15_20580); 2-methylcitrate synthase: CEQ15_06840.
2. Citrate <=> Isocitrate. Citrate <=> cis-Aconitate + H2O (R01325, EC 4.2.1.3). Catalysed by aconitate hydratase 2 / 2-methylisocitrate dehydratase: CEQ15_16885; aconitate hydratase A / 2-methylisocitrate dehydratase: CEQ15_16890. Then: Isocitrate <=> cis-Aconitate + H2O (R01900, EC 4.2.1.3). Catalysed by aconitate hydratase 2 / 2-methylisocitrate dehydratase: CEQ15_16885; aconitate hydratase A / 2-methylisocitrate dehydratase: CEQ15_16890. Alternatively: Citrate <=> Isocitrate (R01324, EC 4.2.1.3). Catalysed by aconitate hydratase 2 / 2-methylisocitrate dehydratase: CEQ15_16885; aconitate hydratase A / 2-methylisocitrate dehydratase: CEQ15_16890.
3. Isocitrate => 2-Oxoglutarate. Isocitrate + NADP+ <=> Oxalosuccinate + NADPH + H+ (R01899, EC 1.1.1.42). Catalysed by isocitrate dehydrogenase: CEQ15_09700. Then: Oxalosuccinate <=> 2-Oxoglutarate + CO2 (R00268, EC 1.1.1.42). Catalysed by isocitrate dehydrogenase: CEQ15_09700. Alternatively: Isocitrate + NADP+ <=> 2-Oxoglutarate + CO2 + NADPH + H+ (R00267, EC 1.1.1.42). Catalysed by isocitrate dehydrogenase: CEQ15_09700.
4. 2-Oxoglutarate + Enzyme N6-(lipoyl)lysine => [Dihydrolipoyllysine-residue succinyltransferase] S-succinyldihydrolipoyllysine. 2-Oxoglutarate + Thiamin diphosphate <=> 3-Carboxy-1-hydroxypropyl-ThPP + CO2 (R00621, EC 1.2.4.2). Catalysed by 2-oxoglutarate dehydrogenase E1 component: CEQ15_07825. Then: 3-Carboxy-1-hydroxypropyl-ThPP + Enzyme N6-(lipoyl)lysine <=> [Dihydrolipoyllysine-residue succinyltransferase] S-succinyldihydrolipoyllysine + Thiamin diphosphate (R03316, EC 1.2.4.2). Catalysed by 2-oxoglutarate dehydrogenase E1 component: CEQ15_07825. Alternatively: 2-Oxoglutarate + Enzyme N6-(lipoyl)lysine <=> [Dihydrolipoyllysine-residue succinyltransferase] S-succinyldihydrolipoyllysine + CO2 (R01700, EC 1.2.4.2). Catalysed by 2-oxoglutarate dehydrogenase E1 component: CEQ15_07825.
5. [Dihydrolipoyllysine-residue succinyltransferase] S-succinyldihydrolipoyllysine <=> Succinyl-CoA + Enzyme N6-(dihydrolipoyl)lysine. Succinyl-CoA + Enzyme N6-(dihydrolipoyl)lysine <=> CoA + [Dihydrolipoyllysine-residue succinyltransferase] S-succinyldihydrolipoyllysine (R02570, EC 2.3.1.61). Catalysed by 2-oxoglutarate dehydrogenase E2 component (dihydrolipoamide succinyltransferase): CEQ15_07725, CEQ15_07820.
6. Enzyme N6-(dihydrolipoyl)lysine <=> Enzyme N6-(lipoyl)lysine. Enzyme N6-(dihydrolipoyl)lysine + NAD+ <=> Enzyme N6-(lipoyl)lysine + NADH + H+ (R07618, EC 1.8.1.4). Catalysed by dihydrolipoyl dehydrogenase: lpdA (CEQ15_03085), lpdA (CEQ15_08075), lpdA (CEQ15_10825).
7. Succinyl-CoA <=> Succinate. ATP + Succinate + CoA <=> ADP + Orthophosphate + Succinyl-CoA (R00405, EC 6.2.1.5). Catalysed by succinyl-CoA synthetase alpha subunit: CEQ15_13355; succinyl-CoA synthetase beta subunit: CEQ15_14860. Alternatively: Succinyl-CoA + Acetate <=> Acetyl-CoA + Succinate (R10343, EC 2.8.3.18). Catalysed by succinyl-CoA:acetate CoA-transferase: CEQ15_00010.
8. Succinate <=> Fumarate. Quinone + Succinate <=> Hydroquinone + Fumarate (R02164, EC 1.3.5.1). Catalysed by succinate dehydrogenase flavoprotein subunit: CEQ15_13050, CEQ15_15780; succinate dehydrogenase iron-sulfur subunit: CEQ15_13055, CEQ15_15775; succinate dehydrogenase cytochrome b subunit: CEQ15_13045, CEQ15_15785.
9. Fumarate <=> (S)-Malate. (S)-Malate <=> Fumarate + H2O (R01082, EC 4.2.1.2). Catalysed by fumarate hydratase, class I: CEQ15_17230; fumarate hydratase, class II: fumC (CEQ15_17235).
10. (S)-Malate => Oxaloacetate. (S)-Malate + NAD+ <=> Oxaloacetate + NADH + H+ (R00342, EC 1.1.1.37). Catalysed by malate dehydrogenase: CEQ15_13015. Alternatively: (S)-Malate + Quinone <=> Oxaloacetate + Hydroquinone (R00361, EC 1.1.5.4). Catalysed by malate dehydrogenase (quinone): mqo (CEQ15_22345).

## Pyruvate oxidation, pyruvate => acetyl-CoA (module M00307, complete in this genome)
1. Pyruvate + Thiamin diphosphate => 2-(alpha-Hydroxyethyl)thiamine diphosphate. Pyruvate + Thiamin diphosphate <=> 2-(alpha-Hydroxyethyl)thiamine diphosphate + CO2 (R00014, EC 1.2.4.1). Catalysed by pyruvate dehydrogenase E1 component subunit alpha: pdhA (CEQ15_05190); pyruvate dehydrogenase E1 component subunit beta: CEQ15_13950.
2. 2-(alpha-Hydroxyethyl)thiamine diphosphate + Enzyme N6-(lipoyl)lysine <=> [Dihydrolipoyllysine-residue acetyltransferase] S-acetyldihydrolipoyllysine + Thiamin diphosphate (R03270, EC 1.2.4.1). Catalysed by pyruvate dehydrogenase E1 component subunit alpha: pdhA; pyruvate dehydrogenase E1 component subunit beta: CEQ15_13950.
3. [Dihydrolipoyllysine-residue acetyltransferase] S-acetyldihydrolipoyllysine <=> Acetyl-CoA + Enzyme N6-(dihydrolipoyl)lysine. Acetyl-CoA + Enzyme N6-(dihydrolipoyl)lysine <=> CoA + [Dihydrolipoyllysine-residue acetyltransferase] S-acetyldihydrolipoyllysine (R02569, EC 2.3.1.12). Catalysed by pyruvate dehydrogenase E2 component (dihydrolipoyllysine-residue acetyltransferase): CEQ15_05195.
* Alternative to steps 1-3: Pyruvate => Acetyl-CoA. Pyruvate + CoA + NAD+ <=> Acetyl-CoA + CO2 + NADH + H+ (R00209, EC 1.2.1.104). Catalysed by pyruvate dehydrogenase E1 component subunit alpha: pdhA; pyruvate dehydrogenase E1 component subunit beta: CEQ15_13950; dihydrolipoyl dehydrogenase: lpdA; pyruvate dehydrogenase E2 component (dihydrolipoyllysine-residue acetyltransferase): CEQ15_05195.
4. Enzyme N6-(dihydrolipoyl)lysine <=> Enzyme N6-(lipoyl)lysine. Reaction R07618 (lpdA), as in step 6 of module M00009.

## Further reactions
* Oxaloacetate => Phosphoenolpyruvate. ATP + Oxaloacetate <=> ADP + Phosphoenolpyruvate + CO2 (R00341, EC 4.1.1.49). Catalysed by phosphoenolpyruvate carboxykinase (ATP): pckA (CEQ15_19970).

## Modules complete in this genome
* Citrate cycle, first carbon oxidation, oxaloacetate => 2-oxoglutarate (M00010)
* Citrate cycle, second carbon oxidation, 2-oxoglutarate => oxaloacetate (M00011)
* Gluconeogenesis, oxaloacetate => fructose-6P (M00003)
* Citrate cycle (TCA cycle, Krebs cycle) (M00009)
* Pyruvate oxidation, pyruvate => acetyl-CoA (M00307)
* Methylcitrate cycle (M00982)
